# Protein modification > phosphorylation > CMGC protein kinase superfamily > CDK protein kinase families > protein kinase (CDKB)

Organism: Secale cereale
Source: MapMan bin assignment (PLAZA 5.0)

Genes assigned to this bin (4):
- GWHGASIY019365
- GWHGASIY020270
- GWHGASIY025348
- GWHGASIY025465

Identifier: 18.4.3.1.2
Parent bin: Protein modification > phosphorylation > CMGC protein kinase superfamily > CDK protein kinase families
